UMP biosynthesis via de novo pathway in Roseimaritima ulvae

Class: Pyrimidine metabolism. Proteins placed by automatic annotation (unreviewed entries).

Sub-pathway: (S)-dihydroorotate from bicarbonate
Step 1 of 3: carbamoyl-phosphate synthase (glutamine-hydrolyzing) (EC 6.3.5.5); glutaminase (EC 3.5.1.2). Genes: carA (UC8_44330, A0A5B9QTP9)
  hydrogencarbonate + L-glutamine + 2 ATP + H2O = carbamoyl phosphate + L-glutamate + 2 ADP + phosphate + 2 H(+) [RHEA:18633]
  L-glutamine + H2O = L-glutamate + NH4(+) [RHEA:15889]
Step 1 of 3: carbamoyl-phosphate synthase (glutamine-hydrolyzing) (EC 6.3.5.5); carbamoyl-phosphate synthase (ammonia) (EC 6.3.4.16). Genes: carB (UC8_20620, A0A5B9QLZ2)
  hydrogencarbonate + L-glutamine + 2 ATP + H2O = carbamoyl phosphate + L-glutamate + 2 ADP + phosphate + 2 H(+) [RHEA:18633]
  hydrogencarbonate + NH4(+) + 2 ATP = carbamoyl phosphate + 2 ADP + phosphate + 2 H(+) [RHEA:18029]
Step 2 of 3: aspartate carbamoyltransferase (EC 2.1.3.2). Genes: pyrB_2 (UC8_48450, A0A5B9R894)
  carbamoyl phosphate + L-aspartate = N-carbamoyl-L-aspartate + phosphate + H(+) [RHEA:20013]

Sub-pathway: UMP from orotate
Step 1 of 2: orotate phosphoribosyltransferase (EC 2.4.2.10). Genes: pyrE (UC8_55460, A0A5B9R235)
  orotidine 5'-phosphate + diphosphate = orotate + 5-phospho-alpha-D-ribose 1-diphosphate [RHEA:10380]
Step 2 of 2: orotidine-5'-phosphate decarboxylase (EC 4.1.1.23). Genes: pyrF (UC8_27720, A0A5B9QTM4)
  orotidine 5'-phosphate + H(+) = UMP + CO2 [RHEA:11596]

Not placed at a step:
Member. Genes: pyrD (UC8_27490, A0A5B9QS00)
  (S)-dihydroorotate + A = orotate + AH2 [RHEA:18073]
Other members. Genes: pyrB_1 (UC8_11690, A0A5B9QJI0), UC8_27550 (A0A5B9QNZ1), pyrDB (UC8_16580, A0A5B9QP37)
